L-proline degradation into L-glutamate in Legionella brunensis

Class: Amino-acid degradation. Proteins placed by automatic annotation (unreviewed entries).

Sub-pathway: L-glutamate from L-proline
Step 2 of 2: L-glutamate gamma-semialdehyde dehydrogenase (EC 1.2.1.88); proline dehydrogenase (EC 1.5.5.2). Genes: Lbru_0540 (A0A0W0ST92)
  L-glutamate 5-semialdehyde + NAD(+) + H2O = L-glutamate + NADH + 2 H(+) [RHEA:30235]
  L-proline + a quinone = (S)-1-pyrroline-5-carboxylate + a quinol + H(+) [RHEA:23784]
